Pathway: Viral life cycle - HIV-1 - Streptomyces cinereoruber
KEGG pathway scin03250
Organism: Streptomyces cinereoruber (Prokaryotes > Bacteria > Actinomycetota > Streptomyces)
The steps and any description are KEGG's general ones. This genome's genes are matched to them by orthology.
Class: Genetic Information Processing > Information processing in viruses

## Genes
- CP977_17440: peptidylprolyl isomerase [K03767; EC 5.2.1.8]
